One subsystem of Gut microbiome atlas model msp_0326, a genome-scale metabolic model of unclassified Alistipes (metagenomic species pangenome msp_0326): 9 reactions.
The model file names no subsystems; reactions are grouped by the subsystem or pathway that their identifiers have in BiGG, VMH, KEGG or MetaCyc, so a group may be only a fragment of its pathway.

1. rxn00735, EC 1.1.1.85
   NADH + CO2 + 2-Oxobutyrate <=> NAD + D-erythro-3-Methylmalate  (cytosol)

2. rxn02751
   H2O + Citraconate <=> D-erythro-3-Methylmalate  (cytosol)

3. 3-Carboxy-3-hydroxy-4-methylpentanoate 3-methyl-2-oxobutanoate-lyase, EC 2.3.3.13, 4.1.3.12
   H2O + Acetyl-CoA + 3-Methyl-2-oxobutanoate => CoA + H+ + 2-Isopropylmalate  (cytosol)

4. 2-Isopropylmalate hydro-lyase, EC 4.2.1.33
   2-Isopropylmalate <=> H2O + 2-Isopropylmaleate  (cytosol)

5. 3-Isopropylmalate hydro-lyase, EC 4.2.1.33
   3-Isopropylmalate <=> H2O + 2-Isopropylmaleate  (cytosol)

6. 3-Isopropylmalate:NAD+ oxidoreductase, EC 1.1.1.85
   NAD + 3-Isopropylmalate <=> NADH + H+ + 2-isopropyl-3-oxosuccinate  (cytosol)

7. rxn05109, EC 2.3.3.-, 2.3.1.182
   H2O + Pyruvate + Acetyl-CoA => CoA + H+ + D-Citramalate  (cytosol)

8. (R)-2-Methylmalate hydro-lyase, EC 4.2.1.35
   D-Citramalate <=> H2O + Citraconate  (cytosol)

9. 2-aceto-2-hydroxybutanoate synthase, EC 4.1.3.18
   Pyruvate + H+ + 2-Oxobutyrate => CO2 + 2-Aceto-2-hydroxybutanoate  (cytosol)

Subsystem: Valine, leucine and isoleucine biosynthesis